Lysine biosynthesis in unclassified Lachnospiraceae (metagenomic species pangenome msp_1149)
Subsystem of Gut microbiome atlas model msp_1149, a genome-scale metabolic model of unclassified Lachnospiraceae (metagenomic species pangenome msp_1149). It holds 12 reactions.
The model file names no subsystems; reactions are grouped by the subsystem or pathway that their identifiers have in BiGG, VMH, KEGG or MetaCyc, so a group may be only a fragment of its pathway.

1. 2-Hydroxybutane-1,2,4-tricarboxylate 2-oxoglutarate-lyase (rxn00202), EC 2.3.3.14, 4.1.3.21
   H2O + Acetyl-CoA + 2-Oxoglutarate => CoA + H+ + Homocitrate  (cytosol)

2. N6-Acetyl-LL-2,6-diaminoheptanedioate amidohydrolase (rxn01972), EC 3.5.1.47
   H2O + N-acetyl-LL-2,6-diaminopimelate => Acetate + LL-2,6-Diaminopimelate  (cytosol)

3. LL-2,6-Diaminoheptanedioate 2-epimerase (rxn01974), EC 5.1.1.7
   LL-2,6-Diaminopimelate <=> meso-2,6-Diaminopimelate  (cytosol)

4. meso-2,6-Diaminoheptanedioate carboxy-lyase (rxn00313), EC 4.1.1.20
   H+ + meso-2,6-Diaminopimelate => CO2 + L-Lysine  (cytosol)

5. meso-2,6-diaminoheptanedioate:NADP+ oxidoreductase (deaminating) (rxn01991), EC 1.4.1.16
   H2O + NADP + meso-2,6-Diaminopimelate <=> NADPH + NH3 + H+ + L-2-Amino-6-oxopimelate  (cytosol)

6. UDP-N-acetylmuramoyl-L-alanyl-D-glutamate:meso-2,6- (rxn02011), EC 6.3.2.13
   ATP + meso-2,6-Diaminopimelate + UDP-N-acetylmuramoyl-L-alanyl-D-glutamate => ADP + Phosphate + H+ + UDP-N-acetylmuramoyl-L-alanyl-D-gamma-glutamyl-meso-2-6-diaminopimelate  (cytosol)

7. UDP-N-acetylmuramoyl-L-alanyl-D-glutamyl-meso-2,6- (rxn03164), EC 6.3.2.10, 6.3.2.15
   ATP + Ala-Ala + UDP-N-acetylmuramoyl-L-alanyl-D-gamma-glutamyl-meso-2-6-diaminopimelate => ADP + Phosphate + H+ + UDP-N-acetylmuramoyl-L-alanyl-D-glutamyl-6-carboxy-L-lysyl-D-alanyl- D-alanine  (cytosol)

8. LL-2,6-diaminoheptanedioate:2-oxoglutarate aminotransferase (rxn07441), EC 2.6.1.83
   2-Oxoglutarate + LL-2,6-Diaminopimelate => H2O + L-Glutamate + H+ + tetrahydrodipicolinate  (cytosol)

9. Acetyl-L,L-diaminopimelate aminotransferase (rxn03086), EC 2.6.1.-
   2-Oxoglutarate + N-acetyl-LL-2,6-diaminopimelate <=> L-Glutamate + L-2-Acetamido-6-oxopimelate  (cytosol)

10. Acetyl-CoA:L-2,3,4,5-tetrahydrodipicolinate N2-acetyltransferase (rxn03030), EC 2.3.1.89
   H2O + Acetyl-CoA + tetrahydrodipicolinate <=> CoA + L-2-Acetamido-6-oxopimelate  (cytosol)

11. 2,3,4,5-Tetrahydrodipicolinate:NAD+ oxidoreductase (rxn02928), EC 1.3.1.26
   NAD + tetrahydrodipicolinate <=> NADH + H+ + Dihydrodipicolinate  (cytosol)

12. 2,3,4,5-Tetrahydrodipicolinate:NADP+ oxidoreductase (rxn02929), EC 1.3.1.26
   NADP + tetrahydrodipicolinate <=> NADPH + H+ + Dihydrodipicolinate  (cytosol)